Protein glycosylation in Vespula vulgaris

Class: Protein modification. Proteins placed by automatic annotation (unreviewed entries).

Member: alpha-1,3-mannosyl-glycoprotein 2-beta-N-acetylglucosaminyltransferase (EC 2.4.1.101). Genes: HZH66_005910 (A0A834KB94)
  N(4)-(alpha-D-Man-(1->3)-[alpha-D-Man-(1->3)-[alpha-D-Man-(1->6)]-alpha-D-Man-(1->6)]-beta-D-Man-(1->4)-beta-D-GlcNAc-(1->4)-beta-D-GlcNAc)-L-asparaginyl-[protein] (N-glucan mannose isomer 5A1,2) + UDP-N-acetyl-alpha-D-glucosamine = N(4)-{beta-D-GlcNAc-(1->2)-alpha-D-Man-(1->3)-[alpha-D-Man-(1->3)-[alpha-D-Man-(1->6)]-alpha-D-Man-(1->6)]-beta-D-Man-(1->4)-beta-D-GlcNAc-(1->4)-beta-D-GlcNAc}-L-asparaginyl-[protein] + UDP + H(+) [RHEA:11456]
Member: alpha-1,6-mannosyl-glycoprotein 2-beta-N-acetylglucosaminyltransferase (EC 2.4.1.143). Genes: HZH66_013313 (A0A834J6P3)
  an N(4)-{beta-D-GlcNAc-(1->2)-alpha-D-Man-(1->3)-[alpha-D-Man-(1->6)]-beta-D-Man-(1->4)-beta-D-GlcNAc-(1->4)-beta-D-GlcNAc}-L-asparaginyl-[protein] + UDP-N-acetyl-alpha-D-glucosamine = N(4)-{beta-D-GlcNAc-(1->2)-alpha-D-Man-(1->3)-[beta-D-GlcNAc-(1->2)-alpha-D-Man-(1->6)]-beta-D-Man-(1->4)-beta-D-GlcNAc-(1->4)-beta-D-GlcNAc}-L-asparaginyl-[protein] + UDP + H(+) [RHEA:12941]
Member: glycoprotein 6-alpha-L-fucosyltransferase (EC 2.4.1.68). Genes: HZH66_002275 (A0A834KJK9)
  N(4)-{beta-D-GlcNAc-(1->2)-alpha-D-Man-(1->3)-[beta-D-GlcNAc-(1->2)-alpha-D-Man-(1->6)]-beta-D-Man-(1->4)-beta-D-GlcNAc-(1->4)-beta-D-GlcNAc}-L-asparaginyl-[protein] + GDP-beta-L-fucose = an N(4)-{beta-D-GlcNAc-(1->2)-alpha-D-Man-(1->3)-[beta-D-GlcNAc-(1->2)-alpha-D-Man-(1->6)]-beta-D-Man-(1->4)-beta-D-GlcNAc-(1->4)-[alpha-L-Fuc-(1->6)]-beta-D-GlcNAc}-L-asparaginyl-[protein] + GDP + H(+) [RHEA:12985]
Member: UDP-N-acetylglucosamine--dolichyl-phosphate N-acetylglucosaminephosphotransferase (EC 2.7.8.15). Genes: HZH66_001759 (A0A834NFA9)
  a di-trans,poly-cis-dolichyl phosphate + UDP-N-acetyl-alpha-D-glucosamine = an N-acetyl-alpha-D-glucosaminyl-diphospho-di-trans,poly-cis-dolichol + UMP [RHEA:13289]
Member: dolichyldiphosphatase (EC 3.6.1.43). Genes: HZH66_000328 (A0A834KSX0)
  a di-trans,poly-cis-dolichyl diphosphate + H2O = a di-trans,poly-cis-dolichyl phosphate + phosphate + H(+) [RHEA:14385]
Member: xylosylprotein 4-beta-galactosyltransferase (EC 2.4.1.133). Genes: HZH66_008687 (A0A834N2Q6)
  3-O-(beta-D-xylosyl)-L-seryl-[protein] + UDP-alpha-D-galactose = 3-O-(beta-D-galactosyl-(1->4)-beta-D-xylosyl)-L-seryl-[protein] + UDP + H(+) [RHEA:15297]
Member: dolichyl-phosphate-mannose--protein mannosyltransferase (EC 2.4.1.109). Genes: HZH66_009546 (A0A834JT77), HZH66_012720 (A0A834MSB0)
  a di-trans,poly-cis-dolichyl beta-D-mannosyl phosphate + L-seryl-[protein] = 3-O-(alpha-D-mannosyl)-L-seryl-[protein] + a di-trans,poly-cis-dolichyl phosphate + H(+) [RHEA:17377]
  a di-trans,poly-cis-dolichyl beta-D-mannosyl phosphate + L-threonyl-[protein] = 3-O-(alpha-D-mannosyl)-L-threonyl-[protein] + a di-trans,poly-cis-dolichyl phosphate + H(+) [RHEA:53396]
Member: dolichyl-phosphate beta-D-mannosyltransferase (EC 2.4.1.83). Genes: HZH66_004597 (A0A834NA27)
  a di-trans,poly-cis-dolichyl phosphate + GDP-alpha-D-mannose = a di-trans,poly-cis-dolichyl beta-D-mannosyl phosphate + GDP [RHEA:21184]
Member: dolichyl-diphosphooligosaccharide--protein glycotransferase (EC 2.4.99.18). Genes: HZH66_015164 (A0A834MMP6), HZH66_003322 (A0A834NH17)
  a di-trans,poly-cis-dolichyl diphosphooligosaccharide + L-asparaginyl-[protein] = N(4)-(oligosaccharide-(1->4)-N-acetyl-beta-D-glucosaminyl-(1->4)-N-acetyl-beta-D-glucosaminyl)-L-asparaginyl-[protein] + a di-trans,poly-cis-dolichyl diphosphate + H(+) [RHEA:22980]
Member: galactosylgalactosylxylosylprotein 3-beta-glucuronosyltransferase (EC 2.4.1.135). Genes: HZH66_011003 (A0A834JGX0), HZH66_007369 (A0A834JZJ3)
  3-O-(beta-D-galactosyl-(1->3)-beta-D-galactosyl-(1->4)-beta-D-xylosyl)-L-seryl-[protein] + UDP-alpha-D-glucuronate = 3-O-(beta-D-GlcA-(1->3)-beta-D-Gal-(1->3)-beta-D-Gal-(1->4)-beta-D-Xyl)-L-seryl-[protein] + UDP + H(+) [RHEA:24168]
Member: GDP-Man:Man1GlcNAc2-PP-dolichol alpha-1,3-mannosyltransferase (EC 2.4.1.132); GDP-Man:Man2GlcNAc2-PP-dolichol alpha-1,6-mannosyltransferase (EC 2.4.1.257). Genes: HZH66_007384 (A0A834JZK6)
  a beta-D-Man-(1->4)-beta-D-GlcNAc-(1->4)-alpha-D-GlcNAc-diphospho-di-trans,poly-cis-dolichol + GDP-alpha-D-mannose = an alpha-D-Man-(1->3)-beta-D-Man-(1->4)-beta-D-GlcNAc-(1->4)-alpha-D-GlcNAc-diphospho-di-trans,poly-cis-dolichol + GDP + H(+) [RHEA:29515]
  an alpha-D-Man-(1->3)-beta-D-Man-(1->4)-beta-D-GlcNAc-(1->4)-alpha-D-GlcNAc-diphospho-di-trans,poly-cis-dolichol + GDP-alpha-D-mannose = an alpha-D-Man-(1->3)-[alpha-D-Man-(1->6)]-beta-D-Man-(1->4)-beta-D-GlcNAc-(1->4)-alpha-D-GlcNAc-diphospho-di-trans,poly-cis-dolichol + GDP + H(+) [RHEA:29519]
Member: GDP-Man:Man3GlcNAc2-PP-dolichol alpha-1,2-mannosyltransferase (EC 2.4.1.131). Genes: HZH66_007080 (A0A834JWZ7)
  an alpha-D-Man-(1->3)-[alpha-D-Man-(1->6)]-beta-D-Man-(1->4)-beta-D-GlcNAc-(1->4)-alpha-D-GlcNAc-diphospho-di-trans,poly-cis-dolichol + 2 GDP-alpha-D-mannose = an alpha-D-Man-(1->2)-alpha-D-Man-(1->2)-alpha-D-Man-(1->3)-[alpha-D-Man-(1->6)]-beta-D-Man-(1->4)-beta-D-GlcNAc-(1->4)-alpha-D-GlcNAc-diphospho-di-trans,poly-cis-dolichol + 2 GDP + 2 H(+) [RHEA:29523]
Member: dolichyl-P-Man:Man7GlcNAc2-PP-dolichol alpha-1,6-mannosyltransferase (EC 2.4.1.260). Genes: HZH66_007891 (A0A834JUQ0)
  an alpha-D-Man-(1->2)-alpha-D-Man-(1->2)-alpha-D-Man-(1->3)-[alpha-D-Man-(1->2)-alpha-D-Man-(1->3)-alpha-D-Man-(1->6)]-beta-D-Man-(1->4)-beta-D-GlcNAc-(1->4)-alpha-D-GlcNAc-diphospho-di-trans,poly-cis-dolichol + a di-trans,poly-cis-dolichyl beta-D-mannosyl phosphate = an alpha-D-Man-(1->2)-alpha-D-Man-(1->2)-alpha-D-Man-(1->3)-[alpha-D-Man-(1->2)-alpha-D-Man-(1->3)-[alpha-D-Man-(1->6)]-alpha-D-Man-(1->6)]-beta-D-Man-(1->4)-beta-D-GlcNAc-(1->4)-alpha-D-GlcNAc-diphospho-di-trans,poly-cis-dolichol + a di-trans,poly-cis-dolichyl phosphate + H(+) [RHEA:29535]
Member. Genes: HZH66_008231 (A0A834N3M2)
  3-O-[beta-D-Xyl-(1->4)-Rib-ol-P-Rib-ol-P-3-beta-D-GalNAc-(1->3)-beta-D-GlcNAc-(1->4)-(O-6-P-alpha-D-Man)]-Thr-[protein] + UDP-alpha-D-glucuronate = 3-O-[beta-D-GlcA-(1->3)-beta-D-Xyl-(1->4)-Rib-ol-P-Rib-ol-P-3-beta-D-GalNAc-(1->3)-beta-D-GlcNAc-(1->4)-(O-6-P-alpha-D-Man)]-Thr-[protein] + UDP + H(+) [RHEA:46860]
Member: polypeptide N-acetylgalactosaminyltransferase (EC 2.4.1.41). Genes: HZH66_014103 (A0A834J512), HZH66_009100 (A0A834JTJ3), HZH66_007051 (A0A834JWU7)
  L-threonyl-[protein] + UDP-N-acetyl-alpha-D-galactosamine = a 3-O-[N-acetyl-alpha-D-galactosaminyl]-L-threonyl-[protein] + UDP + H(+) [RHEA:52424]
  L-seryl-[protein] + UDP-N-acetyl-alpha-D-galactosamine = a 3-O-[N-acetyl-alpha-D-galactosaminyl]-L-seryl-[protein] + UDP + H(+) [RHEA:23956]
Member: ditrans,polycis-polyprenyl diphosphate synthase [(2E,6E)-farnesyl diphosphate specific] (EC 2.5.1.87). Genes: HZH66_005656 (A0A834N8U4)
  n isopentenyl diphosphate + (2E,6E)-farnesyl diphosphate = a di-trans,poly-cis-polyprenyl diphosphate + n diphosphate [RHEA:53008]
Member: dolichyl-phosphate-mannose--protein mannosyltransferase (EC 2.4.1.109). Genes: HZH66_012456 (A0A834JAW8), HZH66_006466 (A0A834N8A1), HZH66_000756 (A0A834NK24)
  a di-trans,poly-cis-dolichyl beta-D-mannosyl phosphate + L-threonyl-[protein] = 3-O-(alpha-D-mannosyl)-L-threonyl-[protein] + a di-trans,poly-cis-dolichyl phosphate + H(+) [RHEA:53396]
  a di-trans,poly-cis-dolichyl beta-D-mannosyl phosphate + L-seryl-[protein] = 3-O-(alpha-D-mannosyl)-L-seryl-[protein] + a di-trans,poly-cis-dolichyl phosphate + H(+) [RHEA:17377]
Member. Genes: HZH66_013307 (A0A834MRW4)
  N(4)-(alpha-D-Man-(1->2)-alpha-D-Man-(1->2)-alpha-D-Man-(1->3)-[alpha-D-Man-(1->2)-alpha-D-Man-(1->3)-[alpha-D-Man-(1->2)-alpha-D-Man-(1->6)]-alpha-D-Man-(1->6)]-beta-D-Man-(1->4)-beta-D-GlcNAc-(1->4)-beta-D-GlcNAc)-L-asparaginyl-[protein] (N-glucan mannose isomer 9A1,2,3B1,2,3) + UDP-alpha-D-glucose = N(4)-(alpha-D-Glc-(1->3)-alpha-D-Man-(1->2)-alpha-D-Man-(1->2)-alpha-D-Man-(1->3)-[alpha-D-Man-(1->2)-alpha-D-Man-(1->3)-[alpha-D-Man-(1->2)-alpha-D-Man-(1->6)]-alpha-D-Man-(1->6)]-beta-D-Man-(1->4)-beta-D-GlcNAc-(1->4)-beta-D-GlcNAc)-L-asparaginyl-[protein] + UDP + H(+) [RHEA:61304]
Member: peptide-O-fucosyltransferase (EC 2.4.1.221). Genes: HZH66_012950 (A0A834MT69)
  L-seryl-[protein] + GDP-beta-L-fucose = 3-O-(alpha-L-fucosyl)-L-seryl-[protein] + GDP + H(+) [RHEA:63644]
  L-threonyl-[protein] + GDP-beta-L-fucose = 3-O-(alpha-L-fucosyl)-L-threonyl-[protein] + GDP + H(+) [RHEA:70491]
Member: polyprenal reductase (EC 1.3.1.94). Genes: HZH66_003987 (A0A834KE35)
  a di-trans,poly-cis-dolichal + NADP(+) = a di-trans,poly-cis-polyprenal + NADPH + H(+) [RHEA:80727]
Other members. Genes: K7S1N1, HZH66_014808 (A0A834J2G1), HZH66_013274 (A0A834J960), HZH66_012616 (A0A834J9D4), HZH66_011936 (A0A834JB70), HZH66_010370 (A0A834JI95), HZH66_010919 (A0A834JJ99), HZH66_010354 (A0A834JLA7), HZH66_007823 (A0A834JXB0), HZH66_006243 (A0A834K1E6), HZH66_006453 (A0A834K1V3), HZH66_004530 (A0A834K8P8), HZH66_005730 (A0A834KAX6), HZH66_003160 (A0A834KL21), HZH66_003389 (A0A834KMY5), HZH66_000023 (A0A834KQS5), HZH66_013999 (A0A834MR57), HZH66_010510 (A0A834N077), HZH66_005566 (A0A834N8R7), HZH66_004491 (A0A834ND24), HZH66_002556 (A0A834NHG3)
